Organism: Phyllostachys edulis
Source: MapMan bin assignment (PLAZA 5.0)

Genes assigned to this bin (1):
- PH02Gene28362

MapMan bin: RNA biosynthesis > RNA polymerase II-dependent transcription > transcription co-activation > SAGA complex > DUB histone deubiquitinating module > component UBP22
Identifier: 15.3.4.3.2.2
Parent bin: RNA biosynthesis > RNA polymerase II-dependent transcription > transcription co-activation > SAGA complex > DUB histone deubiquitinating module
